Organism: Mesorhizobium tianshanense. Proteins placed by automatic annotation (unreviewed entries).

Member: cytochrome-c oxidase (EC 7.1.1.9). Genes: IQ26_06799 (A0A562MPC7), IQ26_05693 (A0A562N499), IQ26_03743 (A0A562NP94), IQ26_02327 (A0A562P237), IQ26_01749 (A0A562P543)
  4 Fe(II)-[cytochrome c] + O2 + 8 H(+)(in) = 4 Fe(III)-[cytochrome c] + 2 H2O + 4 H(+)(out) [RHEA:11436]
Other members. Genes: IQ26_07397 (A0A562MDR9), IQ26_06796 (A0A562MPB2), IQ26_05690 (A0A562N4C2)

Pathway: oxidative phosphorylation (energy metabolism) in Mesorhizobium tianshanense.
